Pathway: Pentose and glucuronate interconversions - Culex quinquefasciatus (southern house mosquito)
KEGG pathway cqu00040
Organism: Culex quinquefasciatus (southern house mosquito) (Eukaryotes > Animals > Insects > Diptera)
The steps and any description are KEGG's general ones. This genome's genes are matched to them by orthology.
Class: Metabolism > Carbohydrate metabolism

[Glucuronate pathway (uronate pathway) (module M00014, complete in this genome)]
Step 1: UDP-glucose <=> UDP-glucuronate. UDP-glucose + H2O + 2 NAD+ <=> UDP-glucuronate + 2 NADH + 2 H+ (R00286, EC 1.1.1.22). Catalysed by UDPglucose 6-dehydrogenase: CpipJ_CPIJ002992.
Step 2: UDP-glucuronate <=> beta-D-Glucuronoside. UDP-glucuronate + ROH <=> UDP + beta-D-Glucuronoside (R01383, EC 2.4.1.17). Catalysed by glucuronosyltransferase: CpipJ_CPIJ000032, CpipJ_CPIJ000033, CpipJ_CPIJ000034, CpipJ_CPIJ000037, CpipJ_CPIJ000038, CpipJ_CPIJ000039, CpipJ_CPIJ000040, CpipJ_CPIJ000225, CpipJ_CPIJ000349, CpipJ_CPIJ000351, CpipJ_CPIJ000352, CpipJ_CPIJ004369, CpipJ_CPIJ004373, CpipJ_CPIJ005323, CpipJ_CPIJ005324, CpipJ_CPIJ006508, CpipJ_CPIJ007269, CpipJ_CPIJ008571, CpipJ_CPIJ010501, CpipJ_CPIJ010762, CpipJ_CPIJ012873, CpipJ_CPIJ012943, CpipJ_CPIJ015996, CpipJ_CPIJ015997, CpipJ_CPIJ015998, CpipJ_CPIJ015999.
Step 3: beta-D-Glucuronoside => D-Glucuronate. H2O + beta-D-Glucuronoside <=> D-Glucuronate + Alcohol (R01478, EC 3.2.1.31). Catalysed by beta-glucuronidase: CpipJ_CPIJ001433.
Step 4: D-Glucuronate <=> L-Gulonate. L-Gulonate + NADP+ <=> D-Glucuronate + NADPH + H+ (R01481, EC 1.1.1.2). Catalysed by alcohol dehydrogenase (NADP+): CpipJ_CPIJ003722.
Step 5: L-Gulonate <=> 3-Dehydro-L-gulonate. L-Gulonate + NAD+ <=> 3-Dehydro-L-gulonate + NADH + H+ (R02640, EC 1.1.1.45). Catalysed by L-gulonate 3-dehydrogenase: CpipJ_CPIJ018047, CpipJ_CPIJ019115.
Step 6: 3-Dehydro-L-gulonate <=> L-Xylulose. 3-Dehydro-L-gulonate <=> L-Xylulose + CO2 (R01905, EC 4.1.1.34). Catalysed by dehydro-L-gulonate decarboxylase: CpipJ_CPIJ007830.
Step 7: L-Xylulose <=> Xylitol. Xylitol + NADP+ <=> L-Xylulose + NADPH + H+ (R01904, EC 1.1.1.10). Catalysed by L-xylulose reductase: CpipJ_CPIJ000372.
Step 8: Xylitol <=> D-Xylulose. Xylitol + NAD+ <=> D-Xylulose + NADH + H+ (R01896, EC 1.1.1.14). Catalysed by L-iditol 2-dehydrogenase: CpipJ_CPIJ013377, CpipJ_CPIJ013378, CpipJ_CPIJ013379, CpipJ_CPIJ013380, CpipJ_CPIJ013381.
Step 9: D-Xylulose <=> D-Xylulose 5-phosphate. ATP + D-Xylulose <=> ADP + D-Xylulose 5-phosphate (R01639, EC 2.7.1.17). Catalysed by xylulokinase: CpipJ_CPIJ015417.

[Further reactions]
  D-Glucose 1-phosphate => UDP-glucose. UTP + D-Glucose 1-phosphate <=> Diphosphate + UDP-glucose (R00289, EC 2.7.7.9). Catalysed by UTP--glucose-1-phosphate uridylyltransferase: CpipJ_CPIJ006068.
  Xylitol <=> D-Xylose. Xylitol + NADP+ <=> D-Xylose + NADPH + H+ (R01431, EC 1.1.1.21). Catalysed by aldehyde reductase: CpipJ_CPIJ003374, CpipJ_CPIJ003391, CpipJ_CPIJ003392, CpipJ_CPIJ003393, CpipJ_CPIJ003394, CpipJ_CPIJ003395, CpipJ_CPIJ003396, CpipJ_CPIJ003397, CpipJ_CPIJ007370.
  D-Xylose => D-Xylonolactone. D-Xylose + NADP+ <=> D-Xylonolactone + NADPH + H+ (R01430, EC 1.1.1.179). Catalysed by dihydrodiol dehydrogenase / D-xylose 1-dehydrogenase (NADP): CpipJ_CPIJ000841, CpipJ_CPIJ014580.
  D-Ribulose 5-phosphate <=> D-Xylulose 5-phosphate (R01529, EC 5.1.3.1). Catalysed by ribulose-phosphate 3-epimerase: CpipJ_CPIJ010817.
  D-Ribulose <=> D-Ribulose 5-phosphate. ATP + D-Ribulose <=> ADP + D-Ribulose 5-phosphate (R01526, EC 2.7.1.47). Catalysed by D-ribulokinase: CpipJ_CPIJ008959.
  L-Arabitol <=> L-Arabinose. L-Arabitol + NAD+ <=> L-Arabinose + NADH + H+ (R01758, EC 1.1.1.21). Catalysed by aldehyde reductase: CpipJ_CPIJ003374, CpipJ_CPIJ003391, CpipJ_CPIJ003392, CpipJ_CPIJ003393, CpipJ_CPIJ003394, CpipJ_CPIJ003395, CpipJ_CPIJ003396, CpipJ_CPIJ003397, CpipJ_CPIJ007370.
  L-Arabitol <=> L-Arabinose. L-Arabitol + NADP+ <=> L-Arabinose + NADPH + H+ (R01759, EC 1.1.1.21). Catalysed by aldehyde reductase: CpipJ_CPIJ003374, CpipJ_CPIJ003391, CpipJ_CPIJ003392, CpipJ_CPIJ003393, CpipJ_CPIJ003394, CpipJ_CPIJ003395, CpipJ_CPIJ003396, CpipJ_CPIJ003397, CpipJ_CPIJ007370.

[Modules complete in this genome]
  Glucuronate pathway (uronate pathway) (M00014)
